A KEGG organism pathway
Organism: Fannyhessea vaginae (Prokaryotes > Bacteria > Actinomycetota > Fannyhessea)
The steps and any description are KEGG's general ones. This genome's genes are matched to them by orthology.

[Reactions]
L-Glutamate => L-Glutamyl 5-phosphate. ATP + L-Glutamate <=> ADP + L-Glutamyl 5-phosphate (R00239, EC 2.7.2.11). Catalysed by glutamate 5-kinase: proB (I6G91_01530).
L-Glutamyl 5-phosphate => L-Glutamate 5-semialdehyde. L-Glutamate 5-semialdehyde + Orthophosphate + NADP+ <=> L-Glutamyl 5-phosphate + NADPH + H+ (R03313, EC 1.2.1.41). Catalysed by glutamate-5-semialdehyde dehydrogenase: I6G91_01535.

Name of this pathway: Carbapenem biosynthesis - Fannyhessea vaginae
KEGG pathway fvg00332
Class: Metabolism > Biosynthesis of other secondary metabolites
